A KEGG organism pathway
Organism: Vibrio atlanticus (Prokaryotes > Bacteria > other Gammaproteobacteria > Vibrio)
Genes are placed on KEGG's reference pathway by orthology. The organism may not use every step.

Reaction sequence 1 (genes listed for only part of it)
Step 1: Triacylglycerol => 1,2-Diacyl-sn-glycerol. Triacylglycerol + H2O <=> 1,2-Diacyl-sn-glycerol + Fatty acid (R02250, EC 3.1.1.3). Catalysed by triacylglycerol lipase: VS_II0202.
Step 2: 1,2-Diacyl-sn-glycerol => 1-Acylglycerol. 1,2-Diacyl-sn-glycerol + H2O <=> 1-Acylglycerol + Fatty acid (R02687, EC 3.1.1.3). Catalysed by triacylglycerol lipase: VS_II0202.
Step 3: 1-Acylglycerol => Glycerol. Reaction R01351. No gene is listed for this step.

Further reactions
- sn-Glycerol 3-phosphate => 1-Acyl-sn-glycerol 3-phosphate. sn-Glycerol 3-phosphate + Acyl-CoA <=> 1-Acyl-sn-glycerol 3-phosphate + CoA (R00851, EC 2.3.1.15). Catalysed by glycerol-3-phosphate O-acyltransferase: VS_3009.
- 1-Acyl-sn-glycerol 3-phosphate => Phosphatidate. Phosphatidate + CoA <=> 1-Acyl-sn-glycerol 3-phosphate + Acyl-CoA (R02241, EC 2.3.1.51). Catalysed by 1-acyl-sn-glycerol-3-phosphate acyltransferase: VS_0635, VS_2743.
- Glycerol => sn-Glycerol 3-phosphate. ATP + Glycerol <=> ADP + sn-Glycerol 3-phosphate (R00847, EC 2.7.1.30). Catalysed by glycerol kinase: VS_II0115.
- Acyl phosphate + sn-Glycerol 3-phosphate => 1-Acyl-sn-glycerol 3-phosphate. Acyl phosphate + sn-Glycerol 3-phosphate <=> 1-Acyl-sn-glycerol 3-phosphate + Orthophosphate (R12241, EC 2.3.1.275). Catalysed by acyl phosphate:glycerol-3-phosphate acyltransferase: VS_0403.
- 1,2-Diacyl-sn-glycerol => Phosphatidate. ATP + 1,2-Diacyl-sn-glycerol <=> ADP + Phosphatidate (R02240, EC 2.7.1.107). Catalysed by diacylglycerol kinase (ATP): VS_3007.
- D-Glycerate => 2-Phospho-D-glycerate. D-Glycerate + ATP <=> 2-Phospho-D-glycerate + ADP (R08572, EC 2.7.1.165). Catalysed by glycerate 2-kinase: VS_II0147, VS_II0607.
- Acyl-[acyl-carrier protein] => Acyl phosphate. Acyl-[acyl-carrier protein] + Orthophosphate <=> Acyl phosphate + Acyl-carrier protein (R12240, EC 2.3.1.274). Catalysed by phosphate acyltransferase: VS_1021.

Name of this pathway: Glycerolipid metabolism - Vibrio atlanticus
KEGG pathway vsp00561
Class: Metabolism > Lipid metabolism
